Organism: Plasmodium relictum. Proteins placed by automatic annotation (unreviewed entries).

Sub-pathway: 5-amino-1-(5-phospho-D-ribosyl)imidazole-4-carboxamide from 5-amino-1-(5-phospho-D-ribosyl)imidazole-4-carboxylate
Step 2 of 2: adenylosuccinate lyase (EC 4.3.2.2). Genes: ASL (PRELSG_0415400, A0A1J1H5U5)
  (2S)-2-[5-amino-1-(5-phospho-beta-D-ribosyl)imidazole-4-carboxamido]succinate = 5-amino-1-(5-phospho-beta-D-ribosyl)imidazole-4-carboxamide + fumarate [RHEA:23920]
  N(6)-(1,2-dicarboxyethyl)-AMP = fumarate + AMP [RHEA:16853]

Pathway: IMP biosynthesis via de novo pathway (purine metabolism) in Plasmodium relictum.
